L-histidine degradation into L-glutamate in Zobellella denitrificans

Class: Amino-acid degradation. Proteins placed by automatic annotation (unreviewed entries).

Sub-pathway: N-formimidoyl-L-glutamate from L-histidine
Step 1 of 3: histidine ammonia-lyase (EC 4.3.1.3). Genes: hutH (AN401_03350, A0A291HLD8)
  L-histidine = trans-urocanate + NH4(+) [RHEA:21232]
Step 2 of 3: urocanate hydratase (EC 4.2.1.49). Genes: hutU (AN401_03345, A0A291HLM1)
  4-imidazolone-5-propanoate = trans-urocanate + H2O [RHEA:13101]
Step 3 of 3: imidazolonepropionase (EC 3.5.2.7). Genes: hutI (AN401_03335, A0A291HLG4)
  4-imidazolone-5-propanoate + H2O = N-formimidoyl-L-glutamate [RHEA:23660]

Sub-pathway: L-glutamate from N-formimidoyl-L-glutamate (hydrolase route)
Step 1 of 1: formimidoylglutamase (EC 3.5.3.8). Genes: hutG (AN401_03340, A0A231MY03)
  N-formimidoyl-L-glutamate + H2O = formamide + L-glutamate [RHEA:22492]
